Organism: Triticum dicoccoides
Source: MapMan bin assignment (PLAZA 5.0)

Genes assigned to this bin (10):
- LOC119298817 (ras-related protein Rab5A)
- LOC119287113 (ras-related protein Rab5A-like)
- TRIDC4BG046520
- LOC119284739 (ras-related protein RABF1-like)
- TRIDC7BG055140
- LOC119294592 (ras-related protein Rab5A-like)
- LOC119331900 (ras-related protein RABF1-like)
- LOC119267678 (ras-related protein RABF1-like)
- LOC119332083 (ras-related protein RHN1-like)
- LOC119307072 (ras-related protein Rab5A-like)

MapMan bin: Vesicle trafficking > post-Golgi trafficking > vesicle tethering > RAB5-RAB7-dependent pathway > small GTPase (RAB5)
Identifier: 22.3.4.5.1
Parent bin: Vesicle trafficking > post-Golgi trafficking > vesicle tethering > RAB5-RAB7-dependent pathway
